spermine and spermidine degradation I

Organism: Aquilegia coerulea
Source: AcoeruleaCyc enzyme list, placed on PMN pathways by enzyme name (computationally predicted pathway/genome database)

Identifier: PWY-6117
Synonyms: polyamine degradation I
Pathway class: Spermine and Spermidine Degradation
Expected taxonomic range: Opisthokonta; Apicomplexa
References: PMID 13678416, 16756494, 15221502, 17371265

Summary (from the reference record of this pathway):
General Background Polyamines such as spermine and spermidine are required for normal cellular function through their interaction with cellular macromolecules. They are critical regulators of cell growth, differentiation and death. Their metabolism is complex and many mechanisms regulate their levels to maintain polyamine homeostasis, including transcriptional, translational and post-translational regulation. Polyamine research has been of particular interest in the development of drugs to treat parasitic infections and cancer. Polyamines are found in all forms of life with the exception of the Methanobacteriales and Halobacteriales orders of archaea. In eukaryotic cells, the three polyamines spermine, spermidine and putrescine are biosynthesized from L-arginine (via L-ornithine) and L-methionine (see pathways spermine biosynthesis, spermidine biosynthesis I and putrescine biosynthesis III). Their degradation has been described as a retroconversion (or counter-conversion) of the biosynthetic process. Reviewed in [PMID 13678416] and [PMID 16756494]. Also see putrescine degradation III. About This Pathway In mammalian cells, the main mechanism for spermine and spermidine degradation involves the use of acetyl-CoA to convert them to N1-acetylated derivatives in the cytosol (a rate-limiting, or regulatory step) controlled by the inducible enzyme spermidine/spermine N1-acetyltransferase. This is followed by oxidation of the N1-acetylated derivatives in perosxisomes by a peroxisomal polyamine oxidase that has a preference for acetylated substrates. In addition, a cytosolic spermine oxidase degrades spermine to spermidine. The 3-aminopropanal formed in this reaction is an intermediate in β-alanine biosynthesis (see β-alanine biosynthesis I and β-alanine biosynthesis). The metabolic fate of 3-acetamidopropanal is unclear, although it may be metabolized within peroxisomes by aldehyde and alcohol dehydrogenases and may give rise to β-alanine via EC 3.5.1.21 (reviewed in [PMID 15221502]). Hydrogen peroxide may be degraded by peroxisomal catalase. In addition to their retroconversion to spermidine or putrescine, the N1-acetylated derivatives are also be exported from normal cells into the extracellular environment, as is putrescine. However, they are found in high concentration inside cancer cells, which links altered polyamine metabolism with carcinogenesis. This is an active field of research. The direct conversion of spermine to spermidine without acetylation, via spermine oxidase, is a more recent discovery and its significance to polyamine metabolism is under investigation. Reviewed in [PMID 13678416, 16756494] and [PMID 17371265].

Steps:
1. acetyl-CoA + spermine => N1-acetylspermine + coenzyme A + H+ (EC 2.3.1.57; RXN-9939)
   no enzyme is linked to this step in the database
2. N1-acetylspermine + dioxygen + H2O => spermidine + 3-acetamidopropanal + hydrogen peroxide (EC 1.5.3.13; RXN-9940)
   enzyme: N1-acetylspermine oxidase, encoded by Aqcoe0020s0002, Aqcoe3G119000, Aqcoe3G119100, Aqcoe3G119200
3. spermine + dioxygen + H2O => spermidine + 3-aminopropanal + hydrogen peroxide (EC 1.5.3.17, 1.5.3.16; RXN-9015)
   enzyme: spermine oxidase, encoded by Aqcoe1G029700, Aqcoe0020s0002, Aqcoe6G245800, Aqcoe6G176100, Aqcoe2G279200, Aqcoe6G082300, Aqcoe5G272100, Aqcoe5G033800, Aqcoe3G428500, Aqcoe4G005700, Aqcoe3G119000, Aqcoe3G119100, Aqcoe7G128000, Aqcoe3G119200, Aqcoe1G333000, Aqcoe1G132200, Aqcoe1G345400
4. acetyl-CoA + spermidine => N1-acetylspermidine + H+ + coenzyme A (EC 2.3.1.57; SPERMACTRAN-RXN)
   enzyme: diamine N-acetyltransferase, encoded by Aqcoe5G051200, Aqcoe2G348100, Aqcoe4G274800
   follows step 2
5. N1-acetylspermidine + dioxygen + H2O => putrescine + 3-acetamidopropanal + hydrogen peroxide (EC 1.5.3.13, 1.5.3.17; RXN-12091)
   enzyme: N1-acetylspermidine oxidase, encoded by Aqcoe1G029700, Aqcoe6G245800, Aqcoe6G176100, Aqcoe2G279200, Aqcoe6G082300, Aqcoe5G272100, Aqcoe5G033800, Aqcoe3G428500, Aqcoe4G005700, Aqcoe7G128000, Aqcoe1G333000, Aqcoe1G132200, Aqcoe1G345400

Genes (20): Aqcoe0020s0002, Aqcoe3G119000, Aqcoe3G119100, Aqcoe3G119200, Aqcoe1G029700, Aqcoe6G245800, Aqcoe6G176100, Aqcoe2G279200, Aqcoe6G082300, Aqcoe5G272100, Aqcoe5G033800, Aqcoe3G428500, Aqcoe4G005700, Aqcoe7G128000, Aqcoe1G333000, Aqcoe1G132200, Aqcoe1G345400, Aqcoe5G051200, Aqcoe2G348100, Aqcoe4G274800
